Tyrosine metabolism in Microbacterium resistens NBRC 103078
Subsystem of EMBL GEMs Microbacterium resistens NBRC 103078, a genome-scale metabolic model of Microbacterium resistens NBRC 103078. It holds 3 reactions and 3 genes.
The model file names no subsystems; reactions are grouped by the subsystem or pathway that their identifiers have in BiGG, VMH, KEGG or MetaCyc, so a group may be only a fragment of its pathway.

- 5-Carboxymethyl-2-hydroxymuconate => 5-Carboxy-2-oxohept-3-enedioate in the cytosol. 5 carboxymethyl 2 hydroxymuconate delta isomerase (EC 5.3.3.10), no gene assigned.
- 2-Hydroxyhepta-2-4-dienedioate <=> 2-Oxohept-3-ene-1,7-dioate in the cytosol. 2-hydroxyhepta-2,4-diene-1,7-dioate isomerase, encoded by WP_067250676.1.
- H2O + 2-Oxohept-3-ene-1,7-dioate => 2,4-Dihydroxyhept-2-enedioate in the cytosol. 2-oxo-hept-3-ene-1,7-dioate hydratase (EC 4.2.1.-), encoded by WP_067243439.1 or WP_067246388.1.